# Parastagonospora nodorum SN15

Carbohydrate-active enzymes of this genome, by CAZy family (locus or protein name [GenBank protein]).
Taxonomy ID: 321614
Lineage: cellular organisms; Eukaryota; Opisthokonta; Fungi; Dikarya; Ascomycota; saccharomyceta; Pezizomycotina; leotiomyceta; dothideomyceta; Dothideomycetes; Pleosporomycetidae; Pleosporales; Pleosporineae; Phaeosphaeriaceae; Parastagonospora; Parastagonospora nodorum
Glycoside Hydrolases (GH) in 285 proteins; GlycosylTransferases (GT) in 105 proteins; Polysaccharide Lyases (PL) in 12 proteins; Carbohydrate Esterases (CE) in 46 proteins; Auxiliary Activitys (AA) in 106 proteins; Carbohydrate-Binding Modules (CBM) in 78 proteins

GH1
  JI435_161000 [QRD04376.1]
  JI435_115960 [QRD02870.1]
GH2
  JI435_154900 [QRD05433.1]
  JI435_131010 [QRD07513.1]
  JI435_125320 [QRD07344.1]
  JI435_159690 [QRD03741.1]
  JI435_163660 [QRD03755.1]
  JI435_035500 [QRC93312.1]
  JI435_087640 [QRC97449.1]
  JI435_057290 [QRC96094.1]
  JI435_145480 [QRD01710.1]
  JI435_023900 [QRC92248.1]
GH3
  JI435_118810 [QRD06515.1]
  JI435_134980 [QRD06596.1]
  JI435_129880 [QRD04254.1]
  JI435_136750 [QRD06777.1]
  JI435_118810 [QRD06514.1]
  JI435_089930 [QRD00426.1]
  JI435_037580 [QRC93543.1]
  JI435_156940 [QRC93788.1]
  JI435_046850 [QRC98638.1]
  JI435_302950 [QRC98048.1]
  JI435_077250 [QRC94487.1]
  JI435_025470 [QRC92437.1]
  JI435_002630 [QRC90746.1]
  JI435_036220 [QRC93387.1]
  JI435_004900 [QRC90981.1]
  JI435_034420 [QRC93194.1]
  JI435_157100 [QRD01251.1]
GH5
  JI435_124240 [QRD07223.1]
  JI435_106610 [QRD04724.1]
  JI435_117210 [QRD06336.1]
  JI435_059390 [QRD05661.1]
  JI435_125340 [QRD07072.1]
  JI435_126470 [QRD06948.1]
  JI435_006060 [QRC91107.1]
  JI435_063540 [QRC99004.1]
  JI435_095710 [QRC90166.1]
  JI435_007700 [QRC91267.1]
  JI435_142800 [QRD02923.1]
  JI435_156420 [QRC93848.1]
  JI435_096740 [QRC90265.1]
  JI435_078780 [QRC93078.1]
  JI435_066080 [QRC99278.1]
  JI435_065130 [QRC99180.1]
  JI435_048860 [QRD01911.1]
  JI435_029070 [QRC95198.1]
  JI435_157960 [QRD01159.1]
  JI435_142690 [QRD02934.1]
GH6
  JI435_164440 [QRD00977.1]
  JI435_050900 [QRD02113.1]
  JI435_016900 [QRC96798.1]
GH7
  JI435_129350 [QRD04202.1]
  JI435_132610 [QRD05825.1]
  JI435_110430 [QRD05128.1]
  JI435_034040 [QRC93160.1]
  JI435_086560 [QRC97573.1]
GH10
  JI435_108620 [QRD04942.1]
  JI435_117410 [QRD06358.1]
  JI435_017760 [QRC96891.1]
  JI435_159340 [QRC95780.1]
  JI435_035930 [QRC93358.1]
GH11
  JI435_107590 [QRD04836.1]
  JI435_108650 [QRD04944.1]
  JI435_128450 [QRD04108.1]
  JI435_086040 [QRC97622.1]
  JI435_152700 [QRC97940.1]
  JI435_140400 [QRC97066.1]
  JI435_096500 [QRC90244.1]
GH12
  JI435_130990 [QRD07515.1]
  JI435_089210 [QRC97297.1]
  JI435_019620 [QRC91755.1]
  JI435_431470 (fragment) [QRC94869.1]
GH13
  JI435_134010 (fragment) [QRD05981.1]
  JI435_018690 [QRC91644.1]
  JI435_079770 [QRC92980.1]
  JI435_039250 [QRC93730.1]
  JI435_088250 [QRC97393.1]
GH13+CBM20
  JI435_423000 (fragment) [QRD05980.1]
GH13+GH133
  JI435_036010 [QRC93364.1]
GH15
  JI435_140270 [QRC97086.1]
  JI435_027390 [QRC95005.1]
GH15+CBM20
  JI435_152780 [QRD01128.1]
GH16
  JI435_059330 [QRD05656.1]
  JI435_122900 [QRD07092.1]
  JI435_103140 [QRD03541.1]
  JI435_108530 [QRD04932.1]
  JI435_044510 [QRC98384.1]
  JI435_096900 [QRC90283.1]
  JI435_121750 [QRD01530.1]
  JI435_075820 [QRC94339.1]
  JI435_096670 [QRC90258.1]
  JI435_067150 [QRC99776.1]
  JI435_009680 [QRC91459.1]
  JI435_014070 [QRC96493.1]
  JI435_115540 [QRD02828.1]
  JI435_301130 [QRC96900.1]
  JI435_141550 [QRD03071.1]
  JI435_076950 [QRC94460.1]
  JI435_094410 [QRD00920.1]
GH17
  JI435_124130 [QRD07209.1]
  JI435_128830 [QRD04149.1]
  JI435_046450 [QRC98595.1]
  JI435_145690 [QRD01685.1]
  JI435_097340 [QRC90333.1]
  JI435_139240 [QRC97203.1]
  JI435_015690 [QRC96667.1]
GH18
  JI435_130530 [QRD07565.1]
  JI435_422520 (fragment) [QRD05507.1]
  JI435_086800 [QRC97545.1]
  JI435_057900 (fragment) [QRC96157.1]
  JI435_026440 [QRC94897.1]
  JI435_047190 [QRC98680.1]
  JI435_122470 [QRD01612.1]
  JI435_144740 [QRD01780.1]
  JI435_002690 [QRC90751.1]
  JI435_092770 [QRD00736.1]
GH18+CBM18
  JI435_008650 [QRC91362.1]
GH20
  JI435_107490 [QRD04822.1]
  JI435_121180 [QRD01458.1]
  JI435_095700 [QRC90165.1]
  JI435_095700 [QRC90164.1]
GH27
  JI435_060730 [QRD05801.1]
  JI435_006150 [QRC91119.1]
GH27+CBM35
  JI435_147990 [QRD06237.1]
GH28
  JI435_147630 [QRD06196.1]
  JI435_135750 [QRD06666.1]
  JI435_154440 [QRD05477.1]
  JI435_000330 [QRC90522.1]
GH30
  JI435_020670 [QRC91885.1]
  JI435_070840 [QRD00187.1]
GH31
  JI435_163690 [QRD03761.1]
  JI435_159780 [QRD03733.1]
  JI435_111940 [QRD05297.1]
  JI435_103860 [QRD04410.1]
  JI435_132760 [QRD05844.1]
  JI435_104030 [QRD04432.1]
  JI435_090220 [QRD00458.1]
  JI435_113560 [QRD02600.1]
  JI435_066200 [QRC99290.1]
  JI435_021810 [QRC92013.1]
GH32
  JI435_110490 [QRD05137.1]
  JI435_122530 [QRD01618.1]
  JI435_011920 [QRC96238.1]
  JI435_006100 [QRC91113.1]
GH35
  JI435_078550 [QRC94630.1]
  JI435_070690 [QRD00169.1]
  JI435_050230 [QRD02051.1]
  JI435_001400 [QRC90616.1]
GH36
  JI435_147160 [QRD06151.1]
  JI435_007490 [QRC91247.1]
GH37
  JI435_127450 [QRD06839.1]
  JI435_015910 [QRC96692.1]
GH38
  JI435_044700 [QRC98406.1]
GH39
  JI435_103850 [QRD04409.1]
GH43
  JI435_060430 [QRD05771.1]
  JI435_130840 [QRD07529.1]
  JI435_004640 [QRC90951.1]
  JI435_061230 [QRC98751.1]
  JI435_033160 [QRC95660.1]
  JI435_093210 [QRD00785.1]
GH43+CBM35
  JI435_302570 [QRC93152.1]
  JI435_141290 [QRD03107.1]
GH43+CBM6
  JI435_110880 [QRD05176.1]
GH43+CBM91
  JI435_109860 [QRD05062.1]
  JI435_097610 [QRC90361.1]
  JI435_003450 [QRC90828.1]
  JI435_144550 [QRC99545.1]
GH43+GH43
  JI435_014890 [QRC96585.1]
GH45
  JI435_077880 [QRC94555.1]
  JI435_113030 [QRD02548.1]
GH45+CBM1+CBM1+CBM1
  JI435_133620 [QRD05934.1]
GH47
  JI435_117500 [QRD06370.1]
  JI435_137040 [QRD03835.1]
  JI435_126980 [QRD06889.1]
  JI435_125930 [QRD07001.1]
  JI435_122680 [QRD01632.1]
  JI435_067210 [QRC99783.1]
  JI435_004450 [QRC90931.1]
  JI435_036520 [QRC93423.1]
  JI435_142000 [QRD03013.1]
GH51
  JI435_154490 [QRD05473.1]
  JI435_060670 [QRD05796.1]
GH53
  JI435_116490 [QRD06256.1]
GH54+CBM42
  JI435_054610 [QRC95811.1]
GH55
  JI435_012860 [QRC96362.1]
  JI435_082980 [QRC92647.1]
  JI435_024550 [QRC92325.1]
GH62
  JI435_059830 [QRD05709.1]
  JI435_005570 [QRC91052.1]
  JI435_045460 [QRC98494.1]
GH63
  JI435_015040 [QRC96601.1]
  JI435_051400 [QRD02160.1]
GH64
  JI435_029720 [QRC95272.1]
GH65
  JI435_082190 [QRC92726.1]
GH67
  JI435_088020 [QRC97412.1]
GH71
  JI435_077160 [QRC94482.1]
GH72
  JI435_105910 [QRD04656.1]
  JI435_154670 [QRD05455.1]
  JI435_054110 [QRD02459.1]
  JI435_085180 [QRC97710.1]
  JI435_057200 [QRC96082.1]
  JI435_165030 [QRC96984.1]
GH72+CBM43
  JI435_120280 [QRD01347.1]
GH75
  JI435_142780 [QRD02924.1]
GH76
  JI435_108190 [QRD04907.1]
  JI435_108190 [QRD04906.1]
  JI435_156110 [QRC93885.1]
  JI435_155470 [QRC93964.1]
  JI435_095240 [QRC90106.1]
  JI435_063170 [QRC98965.1]
  JI435_028450 [QRC95121.1]
GH78
  JI435_122730 [QRD07075.1]
  JI435_103700 [QRD03625.1]
  JI435_144000 [QRC99490.1]
  JI435_153500 [QRD01050.1]
GH79
  JI435_081190 [QRC92829.1]
  JI435_140030 [QRC97116.1]
GH81
  JI435_144480 [QRC99539.1]
  JI435_032850 [QRC95614.1]
GH85
  JI435_012610 [QRC96330.1]
GH88
  JI435_065120 [QRC99179.1]
GH92
  JI435_109020 [QRD04981.1]
  JI435_123470 [QRD07145.1]
  JI435_117970 [QRD06417.1]
  JI435_109300 [QRD05007.1]
  JI435_007340 [QRC91232.1]
  JI435_090580 [QRD00501.1]
  JI435_049610 [QRD01985.1]
GH93
  JI435_123550 [QRD07150.1]
  JI435_005580 [QRC91053.1]
  JI435_023230 [QRC92176.1]
GH94
  JI435_049080 [QRD01934.1]
GH95
  JI435_154150 [QRD05502.1]
  JI435_052440 [QRD02271.1]
GH105
  JI435_008800 [QRC91376.1]
  JI435_022200 [QRC92053.1]
  JI435_071910 [QRD00321.1]
GH114
  JI435_043410 (fragment) [QRC98260.1]
  JI435_142260 [QRD02985.1]
GH115
  JI435_106840 [QRD04748.1]
  JI435_005700 [QRC91067.1]
GH125
  JI435_302310 [QRC95428.1]
  JI435_019300 [QRC91719.1]
  JI435_140670 [QRC97037.1]
GH128
  JI435_023090 [QRC92154.1]
  JI435_001180 [QRC90597.1]
  JI435_047430 [QRC98703.1]
  JI435_027970 [QRC95066.1]
  JI435_032870 [QRC95620.1]
GH131
  JI435_096930 [QRC90287.1]
  JI435_026130 [QRC94868.1]
GH132
  JI435_105920 [QRD04657.1]
GH135
  JI435_142270 [QRD02983.1]
  JI435_085770 [QRC97650.1]
  JI435_142270 [QRD02982.1]
  JI435_085780 [QRC97649.1]
  JI435_041780 [QRC98067.1]
GH139
  JI435_000020 [QRC90492.1]
GH141
  JI435_120070 [QRD01321.1]
GH142
  JI435_019440 [QRC91736.1]
GH146
  JI435_011520 [QRC96192.1]
GH152
  JI435_023910 [QRC92249.1]
GH154
  JI435_065100 [QRC99177.1]
  JI435_008030 [QRC91299.1]
GHnc
  JI435_129610 [QRD04229.1]
  JI435_160170 [QRD03689.1]
  JI435_103820 [QRD04406.1]
  JI435_072830 [QRC93989.1]
  JI435_000600 [QRC90544.1]
  JI435_004380 [QRC90923.1]
  JI435_053200 [QRD02347.1]
  JI435_165270 [QRC97949.1]
GT1
  JI435_136970 [QRD03828.1]
  JI435_117800 [QRD06401.1]
  JI435_023060 [QRC92149.1]
  JI435_113210 [QRD02566.1]
  JI435_049480 (fragment) [QRD01974.1]
  JI435_033110 [QRC95653.1]
  JI435_061290 [QRC98755.1]
  JI435_048960 [QRD01923.1]
  JI435_066190 [QRC99289.1]
GT2
  JI435_133260 [QRD05891.1]
  JI435_138840 [QRD04027.1]
  JI435_133250 [QRD05890.1]
  JI435_059250 [QRD05648.1]
  JI435_100210 [QRD03251.1]
  JI435_134790 [QRD06573.1]
  JI435_126850 [QRD06904.1]
  JI435_141870 [QRD03029.1]
  JI435_042570 [QRC98162.1]
  JI435_055140 [QRC95870.1]
  JI435_081580 [QRC92783.1]
  JI435_065550 [QRC99225.1]
  JI435_054990 [QRC95854.1]
  JI435_427350 [QRC91692.1]
  JI435_401340 (fragment) [QRC91457.1]
  JI435_156830 [QRC93797.1]
GT3
  JI435_155140 [QRD05408.1]
GT4
  JI435_093390 (fragment) [QRD00806.1]
  JI435_020160 [QRC91820.1]
  JI435_054020 [QRD02451.1]
  JI435_140880 [QRC97016.1]
  JI435_142220 [QRD02989.1]
GT8
  JI435_100490 [QRD03274.1]
  JI435_116770 [QRD06289.1]
  JI435_105490 [QRD04613.1]
  JI435_095170 [QRC90098.1]
  JI435_045840 (fragment) [QRC98532.1]
  JI435_121160 [QRD01456.1]
  JI435_153610 [QRD01038.1]
GT15
  JI435_108570 [QRD04936.1]
  JI435_106490 [QRD04713.1]
  JI435_086940 [QRC97530.1]
GT20
  JI435_027470 [QRC95011.1]
  trehalose-6-P synthase (Tps1;JI435_096030) [QRC90196.1]
  JI435_033690 [QRC93131.1]
GT21
  JI435_155020 [QRD05419.1]
GT22
  JI435_093330 [QRD00800.1]
  JI435_044480 [QRC98382.1]
  JI435_049810 [QRD02009.1]
  JI435_158880 [QRC95739.1]
GT24
  JI435_030360 [QRC95338.1]
GT32
  JI435_444510 [QRD05528.1]
  JI435_151870 [QRC97846.1]
  JI435_151860 (fragment) [QRC97845.1]
  JI435_091740 [QRD00626.1]
  JI435_095190 [QRC90100.1]
  JI435_019080 [QRC91690.1]
  JI435_029200 [QRC95216.1]
GT33
  JI435_096560 [QRC90248.1]
GT34
  JI435_042750 [QRC98182.1]
  JI435_010380 [QRC91535.1]
  JI435_075170 [QRC94257.1]
  JI435_042960 [QRC98208.1]
GT35
  JI435_134600 [QRD06040.1]
GT39
  JI435_012290 [QRC96289.1]
  JI435_001870 [QRC90664.1]
GT41
  JI435_059140 [QRD05636.1]
GT48
  JI435_120240 [QRD01344.1]
GT50
  JI435_007410 [QRC91239.1]
GT55
  JI435_147760 [QRD06214.1]
GT57
  JI435_138720 [QRD04015.1]
  JI435_152460 [QRC97910.1]
GT58
  JI435_165050 [QRC96987.1]
GT59
  JI435_049720 [QRD01996.1]
GT62
  JI435_105970 [QRD04662.1]
  JI435_053160 [QRD02343.1]
  JI435_019090 (fragment) [QRC91691.1]
  JI435_085160 [QRC97715.1]
GT66
  JI435_152140 [QRC97875.1]
GT69
  JI435_138630 [QRD04006.1]
  JI435_150380 [QRC99639.1]
  JI435_157930 [QRD01162.1]
GT71
  JI435_155250 [QRD05400.1]
GT76
  JI435_062140 [QRC98851.1]
GT90
  JI435_118160 [QRD06440.1]
  JI435_125610 [QRD07045.1]
  JI435_001950 [QRC90672.1]
GTnc
  JI435_129090 [QRD04176.1]
  JI435_130000 [QRD04268.1]
  JI435_103780 [QRD04401.1]
  JI435_155220 [QRD05404.1]
  JI435_107060 [QRD04770.1]
  JI435_105360 [QRD04599.1]
  JI435_071380 [QRD00259.1]
  JI435_434350 [QRC96962.1]
  JI435_014220 [QRC96507.1]
  JI435_088510 [QRC97371.1]
  JI435_062430 [QRC98882.1]
  JI435_020100 [QRC91815.1]
  JI435_434350 [QRC96961.1]
  JI435_141520 [QRD03074.1]
  JI435_075800 [QRC94337.1]
  JI435_029220 [QRC95219.1]
  JI435_113000 [QRD02545.1]
  JI435_010150 [QRC91512.1]
  JI435_094420 [QRD00921.1]
PL1
  JI435_126460 [QRD06949.1]
  JI435_051520 [QRD02177.1]
  JI435_139100 [QRC97218.1]
  JI435_052960 [QRD02322.1]
PL3
  JI435_081890 [QRC92752.1]
  JI435_082890 [QRC92657.1]
PL4
  JI435_112420 [QRD05348.1]
  JI435_059460 [QRD05666.1]
  JI435_026330 [QRC94889.1]
  JI435_004140 [QRC90896.1]
PL26
  JI435_116970 [QRD06307.1]
PL42
  JI435_110500 [QRD05138.1]
CE1
  JI435_119290 [QRD06561.1]
  JI435_130890 [QRD07524.1]
  JI435_154510 [QRD05471.1]
  JI435_004340 [QRC90919.1]
  JI435_155750 [QRC93930.1]
  JI435_115500 [QRD02824.1]
  JI435_093650 [QRD00841.1]
  JI435_123480 [QRD07146.1]
CE2
  JI435_087730 [QRC97441.1]
CE3
  JI435_147930 [QRD06229.1]
CE4
  JI435_148000 [QRD06238.1]
  JI435_126830 [QRD06906.1]
  JI435_431460 [QRC94864.1]
  JI435_048740 [QRD01896.1]
  JI435_068810 [QRC99958.1]
CE4+CBM18+CBM18
  JI435_118520 [QRD06478.1]
CE5
  JI435_161320 [QRD04342.1]
  JI435_132160 [QRD07390.1]
  JI435_132160 [QRD07389.1]
  JI435_033860 [QRC93148.1]
  JI435_055160 [QRC95872.1]
  JI435_019010 [QRC91682.1]
  JI435_156840 [QRC93796.1]
  JI435_156080 [QRC93889.1]
  JI435_014040 [QRC96489.1]
  JI435_113380 [QRD02581.1]
  JI435_143050 [QRC99378.1]
  JI435_088720 [QRC97346.1]
CE8
  JI435_126420 [QRD06953.1]
  JI435_000320 [QRC90521.1]
CE8+CE8+CE8+CE8
  JI435_060180 [QRD05746.1]
CE9
  JI435_075460 [QRC94290.1]
  JI435_025460 [QRC92436.1]
CE12
  JI435_057220 [QRC96085.1]
  JI435_029800 [QRC95279.1]
  JI435_079220 [QRC93028.1]
CE15
  JI435_093060 [QRD00772.1]
CE16
  JI435_136480 [QRD06747.1]
  JI435_064470 (fragment) [QRC99106.1]
CEnc
  JI435_089680 [QRC97238.1]
AA1
  JI435_130700 [QRD07544.1]
  JI435_108370 [QRD04919.1]
  JI435_004020 [QRC90881.1]
  JI435_022870 [QRC92126.1]
  JI435_086160 [QRC97610.1]
  JI435_068250 [QRC99894.1]
  JI435_144250 [QRC99516.1]
  JI435_022990 [QRC92142.1]
AA2
  JI435_101820 [QRD03396.1]
  JI435_135390 [QRD06638.1]
  JI435_049410 [QRD01965.1]
  JI435_116390 [QRD02915.1]
  JI435_011530 [QRC96194.1]
AA3
  JI435_111030 [QRD05190.1]
  JI435_445450 (fragment) [QRD06223.1]
  JI435_129800 [QRD04249.1]
  JI435_307440 (fragment) [QRD05082.1]
  JI435_160160 [QRD03692.1]
  JI435_441620 (fragment) [QRD03158.1]
  JI435_056050 [QRC95964.1]
  JI435_085510 [QRC97674.1]
  JI435_142910 [QRC99363.1]
  JI435_426300 (fragment) [QRC91010.1]
  JI435_082810 [QRC92667.1]
  JI435_153730 [QRD01027.1]
  JI435_024840 (fragment) [QRC92364.1]
  JI435_000530 [QRC90540.1]
  JI435_035410 [QRC93301.1]
  JI435_084310 (fragment) [QRC92500.1]
  JI435_024440 [QRC92311.1]
  JI435_080120 [QRC92945.1]
  JI435_034110 [QRC93166.1]
  JI435_098170 [QRC90410.1]
  JI435_064980 [QRC99164.1]
  JI435_030290 [QRC95327.1]
  JI435_426290 (fragment) [QRC91009.1]
  JI435_009810 [QRC91472.1]
  JI435_066860 [QRC99357.1]
  JI435_024830 (fragment) [QRC92363.1]
  JI435_148690 [QRC94714.1]
  JI435_034740 [QRC93226.1]
  JI435_152000 [QRC97861.1]
  JI435_144710 [QRD01783.1]
  JI435_428200 (fragment) [QRC92362.1]
  JI435_164670 [QRD00954.1]
  JI435_099250 [QRD03157.1]
AA4
  JI435_038550 [QRC93649.1]
AA5
  JI435_115760 [QRD02853.1]
  JI435_022460 [QRC92079.1]
  JI435_048710 [QRD01892.1]
AA6
  JI435_042530 [QRC98159.1]
AA7
  JI435_080440 [QRC92907.1]
  JI435_072610 [QRD00400.1]
AA8
  JI435_063000 [QRC98946.1]
  JI435_007120 [QRC91208.1]
AA8+AA12
  JI435_050750 [QRD02101.1]
  JI435_042620 [QRC98168.1]
AA8+AA3+CBM1
  JI435_130730 [QRD07539.1]
  JI435_112480 [QRD05353.1]
AA9
  JI435_109810 [QRD05058.1]
  JI435_100710 [QRD03292.1]
  JI435_059190 [QRD05643.1]
  JI435_160810 [QRD03631.1]
  JI435_057500 [QRC96113.1]
  JI435_121270 [QRD01469.1]
  JI435_001310 [QRC90606.1]
  JI435_087320 [QRC97489.1]
  JI435_029300 [QRC95229.1]
  JI435_019220 [QRC91708.1]
  JI435_054410 [QRD02500.1]
  JI435_012140 [QRC96271.1]
  JI435_002110 [QRC90688.1]
  JI435_120370 [QRD01359.1]
  JI435_149380 [QRC94789.1]
  JI435_116190 [QRD02893.1]
  JI435_011460 [QRC96184.1]
  JI435_005590 [QRC91054.1]
  JI435_018300 [QRC96956.1]
  JI435_115510 [QRD02825.1]
  JI435_057370 [QRC96100.1]
  JI435_008790 [QRC91375.1]
  JI435_008890 [QRC91384.1]
  JI435_075030 [QRC94241.1]
  JI435_008150 [QRC91312.1]
  JI435_026870 [QRC94944.1]
AA9+CBM1
  JI435_127270 [QRD06860.1]
  JI435_117730 [QRD06393.1]
  JI435_152790 [QRD01127.1]
  JI435_144810 [QRD01772.1]
AA11
  JI435_112320 [QRD05338.1]
  JI435_020450 [QRC91860.1]
  JI435_074980 [QRC94234.1]
  JI435_068900 [QRC99968.1]
  JI435_006220 [QRC91127.1]
AA12
  JI435_071130 [QRD00226.1]
AA13+CBM20
  JI435_134020 [QRD05983.1]
AA14
  JI435_057210 [QRC96084.1]
AA16
  JI435_138990 [QRC97227.1]
  JI435_148890 [QRC94735.1]
CBM1
  JI435_155540 [QRC93954.1]
  JI435_075740 [QRC94330.1]
CBM1+GH10
  JI435_114010 [QRD02658.1]
  JI435_069800 [QRD00072.1]
CBM1+GH6
  JI435_064090 [QRC99063.1]
CBM18
  JI435_437060 [QRC99521.1]
  JI435_426760 [QRC91344.1]
  JI435_001370 [QRC90613.1]
  JI435_050420 [QRD02069.1]
  JI435_047630 [QRC98722.1]
CBM18+CBM18
  JI435_301820 [QRC94890.1]
  JI435_044640 [QRC98400.1]
  JI435_303340 [QRD01790.1]
  JI435_303430 [QRD01891.1]
  JI435_067540 [QRC99819.1]
  JI435_079130 [QRC93038.1]
  JI435_308030 [QRC97208.1]
CBM18+CBM18+AA1
  JI435_064940 [QRC99159.1]
CBM18+CBM18+CBM18
  JI435_102150 [QRD03434.1]
  JI435_444630 [QRD05574.1]
  JI435_078250 [QRC94595.1]
  JI435_164350 [QRD00986.1]
  JI435_048220 [QRD01839.1]
  JI435_436530 [QRC98950.1]
  JI435_435170 [QRC97791.1]
  JI435_434340 [QRC96960.1]
CBM18+CBM18+CBM18+AA5
  JI435_002200 [QRC90698.1]
CBM18+CBM18+CBM18+CBM18
  JI435_037310 [QRC93519.1]
CBM18+CBM18+CBM18+CBM18+CBM18+CBM18
  JI435_154140 [QRD05503.1]
  JI435_307410 [QRD05006.1]
CBM18+CBM18+GH18
  JI435_109260 [QRD05004.1]
  JI435_160820 (fragment) [QRD04396.1]
  JI435_084760 [QRC97764.1]
  JI435_022140 (fragment) [QRC92047.1]
  JI435_145270 [QRD01729.1]
CBM18+CE4
  JI435_055620 [QRC95924.1]
CBM18+CE4+CBM18+CBM18
  JI435_083490 [QRC92598.1]
  JI435_095290 [QRC90112.1]
  JI435_076200 [QRC94375.1]
CBM18+CE4+CBM18+CBM18+CBM18
  JI435_150480 [QRC99633.1]
CBM18+GH16
  JI435_097810 [QRC90376.1]
CBM18+GH18
  JI435_309300 (fragment) [QRD05506.1]
CBM21
  JI435_128050 [QRD04062.1]
  JI435_128050 [QRD04063.1]
CBM32+AA5
  JI435_153020 [QRD01103.1]
CBM48
  JI435_014940 [QRC96590.1]
  JI435_091780 [QRD00629.1]
CBM48+GH13
  JI435_012970 [QRC96376.1]
CBM50
  JI435_148040 [QRD06242.1]
  JI435_001150 [QRC90594.1]
  JI435_077720 [QRC94539.1]
  JI435_084780 [QRC97762.1]
CBM50+CBM50
  JI435_084790 [QRC97760.1]
CBM63
  JI435_090080 [QRD00444.1]
CBM87+CE18
  JI435_142240 [QRD02987.1]
CBMnc
  JI435_112370 [QRD05343.1]